Organism: Saccharum spontaneum
Source: MapMan bin assignment (PLAZA 5.0)

Genes assigned to this bin (3):
- Sspon.04G0013340-1A
- Sspon.04G0013340-2B
- Sspon.04G0026560-1B

MapMan bin: Chromatin organisation > post-translational histone modification > histone acetylation > NuA4 histone acetyltransferase complex > TINTIN module > methylation reader component MRG
Identifier: 12.3.1.1.3.2
Parent bin: Chromatin organisation > post-translational histone modification > histone acetylation > NuA4 histone acetyltransferase complex > TINTIN module
